Various types of N-glycan biosynthesis - Acropora millepora
KEGG pathway amil00513
Organism: Acropora millepora (Eukaryotes > Animals > other Eumetazoa > Cnidarians)
Projected from a reference pathway through KEGG orthologs, so not all of it need apply to this organism.
Class: Metabolism > Glycan biosynthesis and metabolism

## Reactions
(Glc)3 (GlcNAc)2 (Man)9 (PP-Dol)1 + Protein asparagine => Dolichyl diphosphate + (Glc)3 (GlcNAc)2 (Man)9 (Asn)1. Protein asparagine + G00008 <=> Dolichyl diphosphate + G00009 (R05976, EC 2.4.99.18). Catalysed by dolichyl-diphosphooligosaccharide---protein glycosyltransferase: 114963893, 114964901, 122964704; dolichyl-diphosphooligosaccharide---protein glycosyltransferase subunit 1 (ribophorin I): 114959830; dolichyl-diphosphooligosaccharide---protein glycosyltransferase subunit 2 (ribophorin II): 114961235; dolichyl-diphosphooligosaccharide---protein glycosyltransferase subunit DAD1/OST2: 114965088; dolichyl-diphosphooligosaccharide---protein glycosyltransferase subunit DDOST/WBP1: 114951178; dolichyl-diphosphooligosaccharide---protein glycosyltransferase subunit MAGT1/TUSC3: 114971852; oligosaccharyltransferase complex subunit OSTC: 114976587; transmembrane protein 258: 114971302; dolichyl-diphosphooligosaccharide--protein glycosyltransferase subunit KCP2: 114961871.
(GlcNAc)2 (Man)9 (Asn)1 => (GlcNAc)2 (Man)8 (Asn)1. H2O + G00011 <=> D-Mannose + G10694 (R06722, EC 3.2.1.209). Catalysed by endoplasmic reticulum Man9GlcNAc2 1,2-alpha-mannosidase: 114946959.
(GlcNAc)2 (Man)8 (Asn)1 => (GlcNAc)2 (Man)5 (Asn)1. G10694 + 3 H2O <=> G00012 + 3 D-Mannose (R12479, EC 3.2.1.113). Catalysed by mannosyl-oligosaccharide alpha-1,2-mannosidase: 114954647, 114954655.
(GlcNAc)2 (Man)5 (Asn)1 => (GlcNAc)3 (Man)5 (Asn)1. UDP-N-acetyl-D-glucosamine + G00012 <=> UDP + G00013 (R05983, EC 2.4.1.101). Catalysed by alpha-1,3-mannosyl-glycoprotein beta-1,2-N-acetylglucosaminyltransferase: 114947271, 114974165, 122952969.
(GlcNAc)3 (Man)5 (Asn)1 => (GlcNAc)3 (Man)3 (Asn)1. G00013 + 2 H2O <=> G00014 + 2 alpha-D-Mannose (R05984, EC 3.2.1.114). Catalysed by alpha-mannosidase II: 114961754.
(GlcNAc)3 (Man)3 (Asn)1 => (GlcNAc)4 (Man)3 (Asn)1. UDP-N-acetyl-D-glucosamine + G00014 <=> UDP + G00015 (R05985, EC 2.4.1.143). Catalysed by alpha-1,6-mannosyl-glycoprotein beta-1,2-N-acetylglucosaminyltransferase: 114956745, 114958098.
(GlcNAc)4 (Man)3 (Asn)1 => Core fucose. GDP-L-fucose + G00015 <=> GDP + Core fucose (R05988, EC 2.4.1.68). Catalysed by glycoprotein 6-alpha-L-fucosyltransferase: 114957164.
(GlcNAc)4 (Man)3 (Xyl)1 (Asn)1 => (GlcNAc)4 (LFuc)1 (Man)3 (Xyl)1 (Asn)1. GDP-L-fucose + G00179 <=> GDP + G13056 (R09318, EC 2.4.1.214). Catalysed by glycoprotein 3-alpha-L-fucosyltransferase: 114973995.
(GlcNAc)3 (Man)3 (Asn)1 => (GlcNAc)3 (LFuc)1 (Man)3 (Asn)1. GDP-L-fucose + G00014 <=> GDP + G10770 (R09319, EC 2.4.1.68). Catalysed by glycoprotein 6-alpha-L-fucosyltransferase: 114957164.
(Gal)1 (GlcNAc)3 (LFuc)1 (Man)3 (Asn)1 => (Gal)1 (GlcNAc)2 (LFuc)1 (Man)3 (Asn)1. G13057 + H2O <=> N-Acetyl-D-glucosamine + G13058 (R09323, EC 3.2.1.52). Catalysed by hexosaminidase: 114956862, 114969519.
(GlcNAc)3 (LFuc)1 (Man)3 (Asn)1 => (GlcNAc)3 (LFuc)2 (Man)3. GDP-L-fucose + G10770 <=> GDP + G05477 (R11318, EC 2.4.1.214). Catalysed by glycoprotein 3-alpha-L-fucosyltransferase: 114973995.
UDP-N-acetyl-D-glucosamine + N-Acetyl-D-glucosaminyldiphosphodolichol <=> UDP + N,N'-Chitobiosyldiphosphodolichol (R05970, EC 2.4.1.141). Catalysed by beta-1,4-N-acetylglucosaminyltransferase: 114975940; beta-1,4-N-acetylglucosaminyltransferase: 114952951.
GDP-D-mannose + N,N'-Chitobiosyldiphosphodolichol <=> GDP + G00003 (R05972, EC 2.4.1.142). Catalysed by beta-1,4-mannosyltransferase: 114959309.
GDP-D-mannose + G00003 <=> GDP + G00004 (R05973, EC 2.4.1.132). Catalysed by alpha-1,3/alpha-1,6-mannosyltransferase: 114952865.
UDP-N-acetyl-D-glucosamine + G00015 <=> UDP + G00020 (R05987, EC 2.4.1.145). Catalysed by alpha-1,3-mannosylglycoprotein beta-1,4-N-acetylglucosaminyltransferase A/B: 114970391.
G00005 + GDP-D-mannose <=> G10526 + GDP (R06127, EC 2.4.1.131). Catalysed by alpha-1,2-mannosyltransferase: 114968730.
G10526 + GDP-D-mannose <=> G00006 + GDP (R06128, EC 2.4.1.131). Catalysed by alpha-1,2-mannosyltransferase: 114968730.
GDP-D-mannose + G00004 <=> GDP + G00005 (R06238, EC 2.4.1.257). Catalysed by alpha-1,3/alpha-1,6-mannosyltransferase: 114952865.
Dolichyl phosphate D-mannose + G00006 <=> Dolichyl phosphate + G10595 (R06258, EC 2.4.1.258). Catalysed by alpha-1,3-mannosyltransferase: 114965518.
Dolichyl phosphate D-mannose + G10596 <=> Dolichyl phosphate + G10597 (R06260, EC 2.4.1.260). Catalysed by alpha-1,6-mannosyltransferase: 114946922.
Dolichyl phosphate D-mannose + G10597 <=> Dolichyl phosphate + G00007 (R06261, EC 2.4.1.261). Catalysed by alpha-1,2-mannosyltransferase: 114951882.

## Interactions and regulation (reference wiring, genes placed by orthology)
Key: -> activation, -| inhibition, => induced expression, =| repressed expression, --- binding, -+- dissociation, ..> indirect effect, -/- lost interaction, ... state change.
114946959 [MAN1B] is linked to 114954647 [MAN1A_C]/114954655 [MAN1A_C] (relation type not given)
114954647 [MAN1A_C]/114954655 [MAN1A_C] is linked to 114947271 [MGAT1]/114974165 [MGAT1]/122952969 [MGAT1] (relation type not given)
114947271 [MGAT1]/114974165 [MGAT1]/122952969 [MGAT1] is linked to 114961754 [MAN2] (relation type not given)
114961754 [MAN2] is linked to 114956745 [MGAT2]/114958098 [MGAT2] (relation type not given)
114973995 [glycoprotein 3-alpha-L-fucosyltransferase] is linked to 114946993 [HEXA_B] group (114946993 [HEXA_B], 114946994 [HEXA_B], 114953752 [HEXA_B], 114954478 [HEXA_B], 114954507 [HEXA_B], 114970113 [HEXA_B], 114970115 [HEXA_B], 122962769 [HEXA_B]) (relation type not given)

## Other genes on the map
114947641: N-acetyl-beta-glucosaminyl-glycoprotein 4-beta-N-acetylgalactosaminyltransferase 1-like [K09657; EC 2.4.1.244]
114967932: N-acetyl-beta-glucosaminyl-glycoprotein 4-beta-N-acetylgalactosaminyltransferase 1-like isoform X1 [K09657; EC 2.4.1.244]
114967936: N-acetyl-beta-glucosaminyl-glycoprotein 4-beta-N-acetylgalactosaminyltransferase 1-like [K09657; EC 2.4.1.244]
114973417: beta-1,4-N-acetylgalactosaminyltransferase 3-like [K09657; EC 2.4.1.244]
114946993: uncharacterized protein LOC114946993 isoform X1 [K12373; EC 3.2.1.52]
114946994: beta-hexosaminidase-like [K12373; EC 3.2.1.52]
114953752: beta-hexosaminidase 1-like isoform X1 [K12373; EC 3.2.1.52]
114954478: beta-hexosaminidase subunit beta-like [K12373; EC 3.2.1.52]
114954507: beta-hexosaminidase subunit beta-like [K12373; EC 3.2.1.52]
114970113: beta-hexosaminidase-like [K12373; EC 3.2.1.52]
114970115: beta-hexosaminidase-like [K12373; EC 3.2.1.52]
122962769: beta-hexosaminidase-like [K12373; EC 3.2.1.52]
114947664: alpha-1,3-mannosyl-glycoprotein 4-beta-N-acetylglucosaminyltransferase C-like isoform X2 [K13748; EC 2.4.1.201, 2.4.1.145]
114949509: LOW QUALITY PROTEIN: alpha-1,3-mannosyl-glycoprotein 4-beta-N-acetylglucosaminyltransferase C-like [K13748; EC 2.4.1.201, 2.4.1.145]
114959622: alpha-1,6-mannosyl-glycoprotein 4-beta-N-acetylglucosaminyltransferase-like isoform X1 [K13748; EC 2.4.1.201, 2.4.1.145]
114969084: alpha-1,3-mannosyl-glycoprotein 4-beta-N-acetylglucosaminyltransferase C-like [K13748; EC 2.4.1.201, 2.4.1.145]
114969085: alpha-1,3-mannosyl-glycoprotein 4-beta-N-acetylglucosaminyltransferase C-like [K13748; EC 2.4.1.201, 2.4.1.145]
114969910: alpha-1,3-mannosyl-glycoprotein 4-beta-N-acetylglucosaminyltransferase C-like [K13748; EC 2.4.1.201, 2.4.1.145]
114971341: alpha-1,3-mannosyl-glycoprotein 4-beta-N-acetylglucosaminyltransferase C-like [K13748; EC 2.4.1.201, 2.4.1.145]
122947598: alpha-1,3-mannosyl-glycoprotein 4-beta-N-acetylglucosaminyltransferase C-like [K13748; EC 2.4.1.201, 2.4.1.145]
122947995: alpha-1,3-mannosyl-glycoprotein 4-beta-N-acetylglucosaminyltransferase C-like [K13748; EC 2.4.1.201, 2.4.1.145]
122960075: alpha-1,6-mannosyl-glycoprotein 4-beta-N-acetylglucosaminyltransferase-like [K13748; EC 2.4.1.201, 2.4.1.145]
122960483: alpha-1,6-mannosyl-glycoprotein 4-beta-N-acetylglucosaminyltransferase-like [K13748; EC 2.4.1.201, 2.4.1.145]
122961898: alpha-1,3-mannosyl-glycoprotein 4-beta-N-acetylglucosaminyltransferase C-like [K13748; EC 2.4.1.201, 2.4.1.145]
122961899: alpha-1,3-mannosyl-glycoprotein 4-beta-N-acetylglucosaminyltransferase C-like [K13748; EC 2.4.1.201, 2.4.1.145]

## Modules complete in this genome
N-glycosylation by oligosaccharyltransferase (M00072)
